Glycerol degradation via glycerol kinase pathway in Trichophyton benhamiae CBS 112371

Class: Polyol metabolism. Proteins placed by automatic annotation (unreviewed entries).

Other members. Genes: ARB_06419 (D4AQB2), ARB_00372 (D4AW08)
